# Pyrimidine metabolism - Pyrobaculum oguniense
KEGG pathway pog00240
Organism: Pyrobaculum oguniense (Prokaryotes > Archaea > Thermoproteota > Pyrobaculum)
Derived from the reference map by orthology, which does not show that the pathway is active here.
Class: Metabolism > Nucleotide metabolism

## De novo pyrimidine biosynthesis, glutamine (+ PRPP) => UMP (module M00051, complete in this genome)
1) L-Glutamine => Carbamoyl phosphate. 2 ATP + L-Glutamine + HCO3- + H2O <=> 2 ADP + Orthophosphate + L-Glutamate + Carbamoyl phosphate (R00575, EC 6.3.5.5). Catalysed by carbamoyl-phosphate synthase large subunit: Pogu_2340; carbamoyl-phosphate synthase small subunit: Pogu_2341.
2) Carbamoyl phosphate => N-Carbamoyl-L-aspartate. Carbamoyl phosphate + L-Aspartate <=> Orthophosphate + N-Carbamoyl-L-aspartate (R01397, EC 2.1.3.2). Catalysed by aspartate carbamoyltransferase catalytic subunit: Pogu_2463; aspartate carbamoyltransferase regulatory subunit: Pogu_0441.
3) N-Carbamoyl-L-aspartate <=> (S)-Dihydroorotate. (S)-Dihydroorotate + H2O <=> N-Carbamoyl-L-aspartate (R01993, EC 3.5.2.3). Catalysed by dihydroorotase: Pogu_2742.
4) (S)-Dihydroorotate <=> Orotate. (S)-Dihydroorotate + Fumarate <=> Orotate + Succinate (R01867, EC 1.3.98.1). Catalysed by dihydroorotate dehydrogenase (fumarate): Pogu_0443.
5) Orotate + 5-Phospho-alpha-D-ribose 1-diphosphate <=> Orotidine 5'-phosphate. Orotidine 5'-phosphate + Diphosphate <=> Orotate + 5-Phospho-alpha-D-ribose 1-diphosphate (R01870, EC 2.4.2.10). Catalysed by orotate phosphoribosyltransferase: Pogu_0442.
6) Orotidine 5'-phosphate => UMP. Orotidine 5'-phosphate <=> UMP + CO2 (R00965, EC 4.1.1.23). Catalysed by orotidine-5'-phosphate decarboxylase: Pogu_2464.

## Pyrimidine ribonucleotide biosynthesis, UMP => UDP/UTP,CDP/CTP (module M00052, complete in this genome)
1) UMP <=> UDP. ATP + UMP <=> ADP + UDP (R00158, EC 2.7.4.22). Catalysed by uridylate kinase: Pogu_0473.
2) UDP <=> UTP. ATP + UDP <=> ADP + UTP (R00156, EC 2.7.4.6). Catalysed by nucleoside-diphosphate kinase: Pogu_1703.
3) UTP => CTP. ATP + UTP + Ammonia <=> ADP + Orthophosphate + CTP (R00571, EC 6.3.4.2). Catalysed by CTP synthase: Pogu_0167. Alternatively: ATP + UTP + L-Glutamine + H2O <=> ADP + Orthophosphate + CTP + L-Glutamate (R00573, EC 6.3.4.2). Catalysed by CTP synthase: Pogu_0167.
4) CTP <=> CDP. ATP + CDP <=> ADP + CTP (R00570, EC 2.7.4.6). Catalysed by nucleoside-diphosphate kinase: Pogu_1703.

## Pyrimidine deoxyribonucleotide biosynthesis, UDP => dTTP (module M00938, partly present)
1) UDP => dUDP. dUDP + Thioredoxin disulfide + H2O <=> Thioredoxin + UDP (R02018, EC 1.17.4.1). Catalysed by ribonucleoside-diphosphate reductase alpha chain: Pogu_0468.
2) dUDP <=> dUTP. ATP + dUDP <=> ADP + dUTP (R02331, EC 2.7.4.6). Catalysed by nucleoside-diphosphate kinase: Pogu_1703.
3) dUTP => dUMP. Reaction R02100. No gene is listed for this step.
4) dUMP => dTMP. 5,10-Methylenetetrahydrofolate + dUMP + NADPH + H+ <=> Tetrahydrofolate + dTMP + NADP+ (R06613, EC 2.1.1.148). Catalysed by thymidylate synthase (FAD): Pogu_1633.
5) dTMP => dTDP. ATP + dTMP <=> ADP + dTDP (R02094, EC 2.7.4.9). Catalysed by dTMP kinase: Pogu_2328.
6) dTDP <=> dTTP. ATP + dTDP <=> ADP + dTTP (R02093, EC 2.7.4.6). Catalysed by nucleoside-diphosphate kinase: Pogu_1703.

## Deoxyribonucleotide biosynthesis, ADP/GDP/CDP/UDP => dATP/dGTP/dCTP/dUTP (module M00053, partly present)
1) ADP => dADP. dADP + Thioredoxin disulfide + H2O <=> Thioredoxin + ADP (R02017, EC 1.17.4.1). Catalysed by ribonucleoside-diphosphate reductase alpha chain: Pogu_0468.
2) dADP => dATP. ATP + dADP <=> ADP + dATP (R01137, EC 2.7.4.6). Catalysed by nucleoside-diphosphate kinase: Pogu_1703.
3) New starting compound: GDP => dGDP. dGDP + Thioredoxin disulfide + H2O <=> GDP + Thioredoxin (R02019, EC 1.17.4.1). Catalysed by ribonucleoside-diphosphate reductase alpha chain: Pogu_0468.
4) dGDP => dGTP. ATP + dGDP <=> ADP + dGTP (R01857, EC 2.7.4.6). Catalysed by nucleoside-diphosphate kinase: Pogu_1703.
5) New starting compound: CDP => dCDP. dCDP + Thioredoxin disulfide + H2O <=> Thioredoxin + CDP (R02024, EC 1.17.4.1). Catalysed by ribonucleoside-diphosphate reductase alpha chain: Pogu_0468.
6) dCDP <=> dCTP. ATP + dCDP <=> ADP + dCTP (R02326, EC 2.7.4.6). Catalysed by nucleoside-diphosphate kinase: Pogu_1703.
7) New starting compound: UDP => dUDP. Reaction R02018 (Pogu_0468), as in step 1 of module M00938.
8) dUDP <=> dUTP. Reaction R02331 (Pogu_1703), as in step 2 of module M00938.

## Further reactions
- Uracil => UMP. UMP + Diphosphate <=> Uracil + 5-Phospho-alpha-D-ribose 1-diphosphate (R00966, EC 2.4.2.9). Catalysed by uracil phosphoribosyltransferase: Pogu_2759.
- UMP => Uridine. UMP + H2O <=> Uridine + Orthophosphate (R00963, EC 3.1.3.5). Catalysed by 5'/3'-nucleotidase: Pogu_0170, Pogu_1332.
- Uridine <=> Uracil. Uridine + Orthophosphate <=> Uracil + alpha-D-Ribose 1-phosphate (R01876, EC 2.4.2.3). Catalysed by uridine phosphorylase: Pogu_0566.
- dUMP => dUDP. ATP + dUMP <=> ADP + dUDP (R02098, EC 2.7.4.9). Catalysed by dTMP kinase: Pogu_2328.
- dUMP => Deoxyuridine. dUMP + H2O <=> Deoxyuridine + Orthophosphate (R02102, EC 3.1.3.5). Catalysed by 5'/3'-nucleotidase: Pogu_0170, Pogu_1332.
- Deoxyuridine => dUMP. ATP + Deoxyuridine <=> ADP + dUMP (R02099, EC 2.7.1.21). Catalysed by thymidine kinase: Pogu_0769.
- Deoxyuridine <=> Uracil. Deoxyuridine + Orthophosphate <=> Uracil + 2-Deoxy-D-ribose 1-phosphate (R02484, EC 2.4.2.3). Catalysed by uridine phosphorylase: Pogu_0566.
- dTMP => Thymidine. dTMP + H2O <=> Thymidine + Orthophosphate (R01569, EC 3.1.3.5). Catalysed by 5'/3'-nucleotidase: Pogu_0170, Pogu_1332.
- Thymidine => dTMP. ATP + Thymidine <=> ADP + dTMP (R01567, EC 2.7.1.21). Catalysed by thymidine kinase: Pogu_0769.
- CMP => Cytidine. CMP + H2O <=> Cytidine + Orthophosphate (R00511, EC 3.1.3.5). Catalysed by 5'/3'-nucleotidase: Pogu_0170, Pogu_1332.
- CMP <=> CDP. ATP + CMP <=> ADP + CDP (R00512, EC 2.7.4.25). Catalysed by CMP/dCMP kinase: Pogu_0850.
- dCMP => Deoxycytidine. dCMP + H2O <=> Deoxycytidine + Orthophosphate (R01664, EC 3.1.3.5). Catalysed by 5'/3'-nucleotidase: Pogu_0170, Pogu_1332.
- dCMP <=> dCDP. ATP + dCMP <=> ADP + dCDP (R01665, EC 2.7.4.25). Catalysed by CMP/dCMP kinase: Pogu_0850.
- 2'-Deoxy-5-hydroxymethylcytidine-5'-diphosphate => 2'-Deoxy-5-hydroxymethylcytidine-5'-triphosphate. 2'-Deoxy-5-hydroxymethylcytidine-5'-diphosphate + ATP <=> 2'-Deoxy-5-hydroxymethylcytidine-5'-triphosphate + ADP (R00139, EC 2.7.4.6). Catalysed by nucleoside-diphosphate kinase: Pogu_1703.
- Deoxycytidine => Deoxyuridine. Deoxycytidine + H2O <=> Deoxyuridine + Ammonia (R02485, EC 3.5.4.5). Catalysed by cytidine deaminase: Pogu_2445.
- dCTP => dUTP. dCTP + H2O <=> dUTP + Ammonia (R02325, EC 3.5.4.13). Catalysed by dCTP deaminase: Pogu_0049.
- Cytidine => Uridine. Cytidine + H2O <=> Uridine + Ammonia (R01878, EC 3.5.4.5). Catalysed by cytidine deaminase: Pogu_2445.
- P1,P4-Bis(5'-uridyl) tetraphosphate => UTP. P1,P4-Bis(5'-uridyl) tetraphosphate + H2O <=> UTP + UMP (R00969, EC 3.6.1.17). Catalysed by bis(5'-nucleosidyl)-tetraphosphatase: Pogu_2509, Pogu_2686.
- 3'-UMP => Uridine. 3'-UMP + H2O <=> Uridine + Orthophosphate (R01877, EC 3.1.3.6). Catalysed by 5'/3'-nucleotidase: Pogu_0170, Pogu_1332.
- 3'-CMP => Cytidine. 3'-CMP + H2O <=> Cytidine + Orthophosphate (R02370, EC 3.1.3.6). Catalysed by 5'/3'-nucleotidase: Pogu_0170, Pogu_1332.

## Modules complete in this genome
- De novo pyrimidine biosynthesis, glutamine (+ PRPP) => UMP (M00051)
- Pyrimidine ribonucleotide biosynthesis, UMP => UDP/UTP,CDP/CTP (M00052)
